Clusters of the STRING functional association network
Organism: Saccharomyces kudriavzevii IFO 1802

Protein kinase, C-terminal, and Estrogen-stimulated signaling through PRKCZ: YBR028C, YKL126W, YMR104C, YDR247W, YGR052W, YDR466W
Mixed, incl. Ubiquitin-conjugating enzyme E2, and NEDD8 activating enzyme activity: YGL141W, YEL012W, YKL096W, YPL055C, YPR066W, YPL003W, YDL074C, YBR204C, YDR177W, YER100W
NEDD8 activating enzyme activity, and Ubiquitin-conjugating enzyme E2: YEL012W, YKL096W, YPR066W, YPL003W, YER100W
Mixed, incl. Regulation of TOR signaling, and DHHC palmitoyltransferase: YBL103C, YJR138W, YGR163W, YER175C, YDR124W, YHL023C, YML121W, YER093C-A, YBR197C, YHR209W, YDR459C, YKR007W, YLR246W, YDR147W, YKL176C, YJL058C, YPL038W, YNL279W, YER049W, YMR068W, YOR051C, YCR027C, YBL104C, YEL062W, YJR060W, YOR344C, YKL098W, YNL006W, YOL003C, YDR126W, YLR133W, YBR077C, YMR126C, YOL078W, YGR007W, YGR057C, YDR264C, YNL326C
Mixed, incl. Regulation of TOR signaling, and TOR complex: YBL103C, YJR138W, YGR163W, YER175C, YDR124W, YHL023C, YML121W, YHR209W, YKR007W, YDR147W, YKL176C, YJL058C, YPL038W, YER049W, YMR068W, YOR051C, YCR027C, YBL104C, YEL062W, YJR060W, YOR344C, YNL006W, YLR133W, YBR077C, YOL078W, YGR007W, YGR057C
Regulation of TOR signaling, and TOR complex: YJR138W, YGR163W, YER175C, YHL023C, YML121W, YHR209W, YKR007W, YDR147W, YKL176C, YJL058C, YMR068W, YCR027C, YBL104C, YEL062W, YNL006W, YLR133W, YBR077C, YOL078W, YGR007W, YGR057C
Regulation of TOR signaling: YJR138W, YGR163W, YHL023C, YML121W, YKR007W, YKL176C, YCR027C, YBL104C, YEL062W, YBR077C, YGR057C
Extrinsic component of fungal-type vacuolar membrane: YJR138W, YHL023C, YCR027C, YBL104C, YEL062W
TOR complex: YDR147W, YJL058C, YMR068W, YNL006W, YOL078W
Mixed, incl. Helix loop helix domain, and Carboxylic acid binding: YDR124W, YPL038W, YER049W, YOR051C, YJR060W, YOR344C
DHHC palmitoyltransferase, and Cell membrane: YER093C-A, YDR459C, YLR246W, YNL279W, YOL003C, YDR126W, YDR264C, YNL326C
Mixed, incl. Zinc finger, GATA-type, and Homeobox: YHL020C, YMR029C, YHR078W, YLR013W, YEL009C, YKL185W, YLR213C, YMR043W, YDL045W-A, YBR269C, SKUD_204007, YBL021C, YCR018C, YBR130C, YDR123C, YPL021W, YGL237C, YDR451C, YFL031W, YCR097W, YKL130C, YIR013C, YKR098C
Mixed, incl. Zinc finger, GATA-type, and Homeobox: YHR078W, YLR013W, YMR043W, YBR269C, SKUD_204007, YBL021C, YCR018C, YPL021W, YGL237C, YDR451C, YCR097W, YIR013C, YKR098C
Homeobox, and Transcription factor, MADS-box: YMR043W, YBR269C, SKUD_204007, YDR451C, YCR097W
Tuberculosis, and Zinc finger, GATA-type: YBL021C, YCR018C, YPL021W, YGL237C, YKR098C
Basic-leucine zipper domain, and Glycosyl hydrolases family 16: YMR029C, YEL009C, YLR213C, YDL045W-A, YFL031W
ERK/MAPK targets, and MADS MEF2-like: YKL161C, YGR040W, YPL049C, YBR182C, YNL291C, YPL089C, YBL016W, YPR054W, YDL006W, YKL062W, YNL053W
RAF-independent MAPK1/3 activation, and Negative regulation of growth: YGR040W, YPL049C, YBL016W, YKL062W, YNL053W
Formation of a pool of free 40S subunits: SKUD_187204, SKUD_178202, YGL189C, YLL045C, YLR167W, YBR181C, SKUD_169004, SKUD_167504, YNL067W, YOR167C, YHL015W, YJL177W, YGR085C, YBL087C, YDL081C, YBR031W, YGR214W, YJL025W, YPL131W, YLR048W, YDL061C, YJR123W, YGL135W, YFR032C-A, YNL178W, YOL039W, YOR150W, YOL127W, YHR203C, SKUD_188904, YBL092W, YDR418W, SKUD_183403, YLR264W, YOR293W, YLR441C, YGR220C, YLR340W, YGR027C, YGL103W, SKUD_130501, YPL249C-A, YOL040C, YMR121C, YOR052C, YOR369C, YBL072C, YLR333C, YML048W, SKUD_198901, YJL190C, YMR242C, YFR031C-A, YHR021C, YDR382W
Formation of a pool of free 40S subunits: SKUD_187204, YGL189C, YLR167W, YBR181C, SKUD_169004, YNL067W, YOR167C, YHL015W, YJL177W, YGR085C, YBL087C, YDL081C, YBR031W, YGR214W, YJL025W, YPL131W, YDL061C, YJR123W, YGL135W, YFR032C-A, YNL178W, YOL039W, YOR150W, YOL127W, YHR203C, YBL092W, YDR418W, SKUD_183403, YLR264W, YOR293W, YLR441C, YGR220C, YLR340W, YGR027C, YGL103W, YPL249C-A, YOL040C, YMR121C, YOR369C, YBL072C, YLR333C, YML048W, SKUD_198901, YJL190C, YMR242C, YFR031C-A, YHR021C, YDR382W
Formation of a pool of free 40S subunits: SKUD_187204, YGL189C, YLR167W, YBR181C, SKUD_169004, YNL067W, YHL015W, YJL177W, YGR085C, YBL087C, YDL081C, YBR031W, YJL025W, YPL131W, YDL061C, YJR123W, YFR032C-A, YNL178W, YOL039W, YOR150W, YOL127W, YHR203C, YBL092W, SKUD_183403, YLR264W, YOR293W, YLR441C, YGR220C, YLR340W, YGL103W, YOL040C, YMR121C, YOR369C, YBL072C, YLR333C, YML048W, SKUD_198901, YJL190C, YMR242C, YFR031C-A, YHR021C, YDR382W
Formation of a pool of free 40S subunits: SKUD_187204, YGL189C, YLR167W, YBR181C, YHL015W, YGR085C, YBL087C, YDL081C, YBR031W, YJL025W, YPL131W, YDL061C, YJR123W, YFR032C-A, YNL178W, YOR150W, YOL127W, YHR203C, YBL092W, SKUD_183403, YLR264W, YOR293W, YLR441C, YGR220C, YLR340W, YGL103W, YOL040C, YOR369C, YBL072C, YLR333C, YML048W, SKUD_198901, YJL190C, YMR242C, YFR031C-A, YHR021C
Cytosolic ribosome, and Formation of a pool of free 40S subunits: SKUD_187204, YGL189C, YLR167W, YBR181C, YHL015W, YGR085C, YBL087C, YDL081C, YBR031W, YJL025W, YPL131W, YDL061C, YJR123W, YFR032C-A, YNL178W, YOR150W, YOL127W, YHR203C, YBL092W, YOR293W, YLR441C, YGR220C, YLR340W, YGL103W, YOL040C, YOR369C, YML048W, YJL190C, YMR242C, YFR031C-A, YHR021C
Cytosolic ribosome, and Ribosomal protein L2: YGL189C, YLR167W, YBR181C, YHL015W, YGR085C, YPL131W, YDL061C, YJR123W, YFR032C-A, YNL178W, YOL127W, YHR203C, YBL092W, YOR293W, YLR441C, YLR340W, YGL103W, YOL040C, YOR369C, YML048W, YJL190C, YFR031C-A, YHR021C
Cytosolic small ribosomal subunit: YBR181C, YHL015W, YDL061C, YJR123W, YHR203C, YLR441C, YOL040C, YOR369C, YJL190C, YHR021C
Cytosolic large ribosomal subunit: YPL131W, YFR032C-A, YOL127W, YBL092W, YML048W
Elongation Factor 3, chromodomain-like insertion superfamily, and Ribosomal protein L21e: YPL226W, YLR249W, YBR191W, YGL031C, YOR168W
Mixed, incl. Formation of cytoplasmic translation initiation complex, and Ribosomal protein S8: YMR188C, YNL137C, YAL035W, YMR260C, YMR158W, YNL081C
Signal recognition particle: YPL210C, YPR088C, YML105C, YKL122C, YPL243W, YDL092W
Serine/threonine-protein kinase, active site, and Nucleotide-activated protein kinase complex: YDL214C, YDR099W, YPL026C, YDR122W, YMR291W, YKL048C, YGR203W, YGL158W, YKL116C, YKL101W, YGL179C, YOR233W, YJL165C, YNL307C, YER027C, YHR082C, YDR028C, YGL115W, YPR200C
Organellar ribosome: YEL050C, YDR115W, YOL114C, YNL306W, YNL005C, YML009C, YMR193W, YNR036C, YHL004W, YCR003W, YGR076C, YBR282W, YDR405W, YKL067W, YGL129C, YMR286W, YPR100W, YLR179C, YDR116C, YCR046C, YPL183W-A, YKL003C, YKL170W, YBR122C, YDR237W, YBR146W, YDR337W, YPR166C, YGR165W, YBL038W, YHR147C, YKL167C, YDR175C, YJR113C, YNL284C, YBR268W, YBR251W, YNL177C, YPL173W, YHR038W, YMR239C, YER050C, YDR041W, YOR187W, YNL252C, YML025C, YKR085C, YJL063C, YGR097W, YCR071C
Organellar ribosome: YEL050C, YDR115W, YOL114C, YNL306W, YNL005C, YML009C, YMR193W, YNR036C, YHL004W, YCR003W, YBR282W, YDR405W, YKL067W, YGL129C, YMR286W, YPR100W, YLR179C, YDR116C, YCR046C, YPL183W-A, YKL003C, YKL170W, YDR237W, YBR146W, YDR337W, YPR166C, YBL038W, YHR147C, YKL167C, YDR175C, YJR113C, YNL284C, YBR268W, YBR251W, YNL177C, YHR038W, YMR239C, YER050C, YDR041W, YOR187W, YNL252C, YML025C, YJL063C, YGR097W, YCR071C
Organellar ribosome: YEL050C, YDR115W, YNL306W, YNL005C, YML009C, YMR193W, YNR036C, YHL004W, YCR003W, YBR282W, YDR405W, YKL067W, YGL129C, YMR286W, YPR100W, YLR179C, YCR046C, YPL183W-A, YKL003C, YKL170W, YDR237W, YBR146W, YDR337W, YPR166C, YBL038W, YHR147C, YKL167C, YDR175C, YJR113C, YNL284C, YBR251W, YNL177C, YMR239C, YER050C, YDR041W, YOR187W, YNL252C, YML025C, YJL063C, YCR071C
Organellar ribosome: YEL050C, YNL306W, YNL005C, YML009C, YMR193W, YNR036C, YHL004W, YCR003W, YKL067W, YGL129C, YCR046C, YPL183W-A, YKL003C, YKL170W, YDR237W, YBR146W, YDR337W, YPR166C, YBL038W, YHR147C, YKL167C, YDR175C, YJR113C, YNL284C, YBR251W, YNL177C, YDR041W, YOR187W, YML025C, YJL063C
Organellar large ribosomal subunit: YEL050C, YNL005C, YML009C, YMR193W, YCR003W, YCR046C, YPL183W-A, YDR237W, YBL038W, YHR147C, YNL284C, YNL177C, YOR187W, YML025C, YJL063C
Mixed, incl. Negative regulation of conjugation with cellular fusion, and Negative regulation of ubiquitin protein ligase activity: YDL214C, YDR099W, YGL158W, YKL116C, YNL307C, YPR200C
Zinc-binding ribosomal protein, and Organellar large ribosomal subunit: YNL005C, YML009C, YMR193W, YCR003W, YCR046C, YJL063C
Organellar large ribosomal subunit: YEL050C, YDR237W, YBL038W, YHR147C, YNL284C, YNL177C
Organellar small ribosomal subunit: YNR036C, YHL004W, YGL129C, YKL003C, YBR146W, YDR337W, YPR166C, YJR113C, YBR251W, YDR041W
Mixed, incl. Ribosomal protein S5, and Ribosomal protein S10: YNR036C, YKL003C, YBR146W, YBR251W, YDR041W
